Pathway: Homologous recombination - Rhinopithecus roxellana (golden snub-nosed monkey)
KEGG pathway rro03440
Organism: Rhinopithecus roxellana (golden snub-nosed monkey) (Eukaryotes > Animals > Mammals > Primates)
Projected from a reference pathway through KEGG orthologs, so not all of it need apply to this organism.
Class: Genetic Information Processing > Replication and repair

Interactions and regulation (reference wiring, genes placed by orthology):
  ATM phosphorylates BRCA1.
  BRCA1 binds BRIP1, BARD1, RBBP8, PALB2 and ABRAXAS1.
  BRCA1 is linked to BRCA2 and SEM1/115893294 [SHFM1] (relation type not given).
  RBBP8 binds MRE11.
  BRIP1 binds TOPBP1.
  BRCA2 binds SEM1/115893294 [SHFM1].
  PALB2 binds BRCA2.
  RAD50 binds MRE11 and RBBP8.
  RAD50 is linked to NBN (relation type not given).
  BABAM1 binds BABAM2, BRCC3/104660902 [BRCC3] and ABRAXAS1.
  BABAM1 is linked to UIMC1 (relation type not given).
  SYCP3 inhibits BRCA2.

Genes:
  PNPT1 (104672417): polyribonucleotide nucleotidyltransferase 1, mitochondrial isoform X1 [K00962; EC 2.7.7.8]
  CDK1 (104663679): cyclin-dependent kinase 1 [K02087; EC 2.7.11.22, 2.7.11.23]
  CDK2 (104673700): cyclin-dependent kinase 2 [K02206; EC 2.7.11.22]
  MCM5 (104682469): DNA replication licensing factor MCM5 [K02209; EC 5.6.2.3]
  MCM7 (104673596): DNA replication licensing factor MCM7 isoform X1 [K02210; EC 5.6.2.3]
  MCM4 (104657633): DNA replication licensing factor MCM4 [K02212; EC 5.6.2.3]
  CHEK1 (104653937): serine/threonine-protein kinase Chk1 isoform X1 [K02216; EC 2.7.11.1]
  SPIB (104667227): transcription factor Spi-B isoform X2 [K02327; EC 2.7.7.7]
  POLD2 (104671141): DNA polymerase delta subunit 2 isoform X1 [K02328]
  MCM2 (104656947): DNA replication licensing factor MCM2 [K02540; EC 5.6.2.3]
  MCM3 (104663058): DNA replication licensing factor MCM3 isoform X1 [K02541; EC 5.6.2.3]
  MCM6 (104665426): DNA replication licensing factor MCM6 [K02542; EC 5.6.2.3]
  RAD1 (104678748): cell cycle checkpoint protein RAD1 isoform X1 [K02830; EC 3.1.11.2]
  SSBP1 (104659709): single-stranded DNA-binding protein, mitochondrial isoform X2 [K03111]
  TOP3A (104665819): DNA topoisomerase 3-alpha isoform X1 [K03165; EC 5.6.2.1]
  TOP3B (104676894): DNA topoisomerase 3-beta-1 isoform X1 [K03165; EC 5.6.2.1]
  POLD3 (104665114): DNA polymerase delta subunit 3 isoform X1 [K03504]
  POLD4 (104664744): DNA polymerase delta subunit 4 isoform X2 [K03505]
  TP53 (104661662): cellular tumor antigen p53 [K04451]
  RAD51 (104682060): DNA repair protein RAD51 homolog 1 isoform X1 [K04482]
  ATM (104660482): serine-protein kinase ATM isoform X1 [K04728; EC 2.7.11.1]
  ATR (104682194): serine/threonine-protein kinase ATR isoform X1 [K06640; EC 2.7.11.1]
  CHEK2 (104658998): serine/threonine-protein kinase Chk2 isoform X1 [K06641; EC 2.7.11.1]
  RAD17 (104675632): cell cycle checkpoint protein RAD17 isoform X1 [K06662]
  RPA1 (104670335): replication protein A 70 kDa DNA-binding subunit [K07466]
  MLH1 (104672762): LOW QUALITY PROTEIN: DNA mismatch repair protein Mlh1 [K08734]
  MSH6 (104663162): DNA mismatch repair protein Msh6 [K08737]
  BRCA2 (104665294): breast cancer type 2 susceptibility protein isoform X2 [K08775]
  MUS81 (104664808): crossover junction endonuclease MUS81 [K08991; EC 3.1.22.-]
  SLX4 (104672339): structure-specific endonuclease subunit SLX4 isoform X1 [K10484]
  104655598: ubiquitin-conjugating enzyme E2 N-like [K10580; EC 2.3.2.23]
  104662867: ubiquitin-conjugating enzyme E2 N-like [K10580; EC 2.3.2.23]
  104665503: ubiquitin-conjugating enzyme E2 N-like [K10580; EC 2.3.2.23]
  104673998: ubiquitin-conjugating enzyme E2 N-like [K10580; EC 2.3.2.23]
  104678031: ubiquitin-conjugating enzyme E2 N-like [K10580; EC 2.3.2.23]
  UBE2N (104678598): ubiquitin-conjugating enzyme E2 N [K10580; EC 2.3.2.23]
  104680738: ubiquitin-conjugating enzyme E2 N-like [K10580; EC 2.3.2.23]
  115899269: ubiquitin-conjugating enzyme E2 N-like [K10580; EC 2.3.2.23]
  104661520: LOW QUALITY PROTEIN: E3 ubiquitin-protein ligase HERC2-like [K10595; EC 2.3.2.26]
  115897545: LOW QUALITY PROTEIN: E3 ubiquitin-protein ligase HERC2-like [K10595; EC 2.3.2.26]
  BRCA1 (104673233): breast cancer type 1 susceptibility protein isoform X1 [K10605; EC 2.3.2.27]
  RAD18 (104667475): E3 ubiquitin-protein ligase RAD18 isoform X1 [K10627; EC 2.3.2.27]
  RNF8 (104682892): E3 ubiquitin-protein ligase RNF8 isoform X1 [K10667; EC 2.3.2.27]
  BARD1 (104669236): BRCA1-associated RING domain protein 1 isoform X1 [K10683]
  104655528: ubiquitin-conjugating enzyme E2 variant 1 [K10704]
  UBE2V2 (104657637): ubiquitin-conjugating enzyme E2 variant 2 isoform X1 [K10704]
  104657747: ubiquitin-conjugating enzyme E2 variant 2-like isoform X1 [K10704]
  104658453: ubiquitin-conjugating enzyme E2 variant 1 [K10704]
  104668566: ubiquitin-conjugating enzyme E2 variant 2 [K10704]
  104678523: LOW QUALITY PROTEIN: ubiquitin-conjugating enzyme E2 variant 1 [K10704]
  115892954: ubiquitin-conjugating enzyme E2 variant 1-like isoform X1 [K10704]
  TOPBP1 (104675055): DNA topoisomerase 2-binding protein 1 isoform X2 [K10728]
  RECQL4 (104671701): ATP-dependent DNA helicase Q4 [K10730; EC 5.6.2.4]
  RPA2 (104675713): LOW QUALITY PROTEIN: replication protein A 32 kDa subunit [K10739]
  RPA3 (104654000): replication protein A 14 kDa subunit [K10740]
  115896938: replication protein A 14 kDa subunit [K10740]
  RPA4 (104657150): replication protein A 30 kDa subunit [K10741]
  DNA2 (104671679): DNA replication ATP-dependent helicase/nuclease DNA2 [K10742; EC 5.6.2.3, 3.1.-.-]
  EXO1 (104679207): exonuclease 1 isoform X2 [K10746; EC 3.1.-.-]
  LIG1 (104673372): DNA ligase 1 isoform X2 [K10747; EC 6.5.1.1, 6.5.1.6, 6.5.1.7]
  MRE11 (104660259): double-strand break repair protein MRE11 isoform X1 [K10865]
  RAD50 (104659836): DNA repair protein RAD50 isoform X1 [K10866; EC 3.6.-.-]
  NBN (104654649): nibrin isoform X1 [K10867]
  RAD51B (104664921): DNA repair protein RAD51 homolog 2 isoform X1 [K10869]
  RAD51C (104672960): DNA repair protein RAD51 homolog 3 isoform X1 [K10870]
  RAD51D (104675098): DNA repair protein RAD51 homolog 4 isoform X1 [K10871]
  RAD52 (104662526): DNA repair protein RAD52 homolog isoform X3 [K10873]
  RAD54L (104662118): DNA repair and recombination protein RAD54-like isoform X1 [K10875; EC 5.6.2.-]
  RAD54B (104658541): DNA repair and recombination protein RAD54B isoform X2 [K10877; EC 5.6.2.-]
  XRCC2 (104678720): DNA repair protein XRCC2 [K10879]
  XRCC3 (104654418): DNA repair protein XRCC3 [K10880]
  SEM1 (104656595): 26S proteasome complex subunit SEM1 isoform X1 [K10881]
  115893294: 26S proteasome complex subunit SEM1 [K10881]
  EME1 (104680275): crossover junction endonuclease EME1 isoform X2 [K10882; EC 3.1.22.-]
  FANCM (104682586): Fanconi anemia group M protein [K10896]
  PALB2 (104658249): partner and localizer of BRCA2 isoform X2 [K10897]
  WRN (104668217): Werner syndrome ATP-dependent helicase isoform X1 [K10900; EC 5.6.2.4]
  BLM (104679272): LOW QUALITY PROTEIN: Bloom syndrome protein [K10901; EC 5.6.2.4]
  RECQL5 (104681304): ATP-dependent DNA helicase Q5 isoform X2 [K10902; EC 5.6.2.4]
  HUS1 (104671025): checkpoint protein HUS1 [K10903]
  ATRIP (104667835): ATR-interacting protein isoform X1 [K10905]
  RMI1 (104678688): recQ-mediated genome instability protein 1 [K10990]
  RAD9A (104664745): cell cycle checkpoint control protein RAD9A isoform X1 [K10994; EC 3.1.11.2]
  RTEL1 (104663855): regulator of telomere elongation helicase 1 isoform X1 [K11136; EC 5.6.2.3]
  104653730: histone H2A-Bbd type 2/3 isoform X1 [K11251]
  104655506: histone H2A type 2-A [K11251]
  104657206: histone H2AX [K11251]
  104659792: core histone macro-H2A.1 isoform X1 [K11251]
  104661975: core histone macro-H2A.2 [K11251]
  104663414: histone H2A type 1-D [K11251]
  104663468: histone H2A type 1-B/E [K11251]
  104663541: histone H2A type 1-C [K11251]
  104663585: histone H2A type 1-B/E [K11251]
  104663752: histone H2A type 1-A [K11251]
  104666384: histone H2A.J [K11251]
  104666489: histone H2A.Z [K11251]
  104666730: histone H2A type 3 [K11251]
  104668840: histone H2A.Z-like isoform X1 [K11251]
  104668848: histone H2A.Z isoform X1 [K11251]
  104670860: histone H2A type 1 [K11251]
  104670883: histone H2A type 1 [K11251]
  104670900: histone H2A type 1 [K11251]
  104670912: histone H2A type 1-J [K11251]
  104670922: histone H2A type 1 [K11251]
  104671023: histone H2A type 1-H-like [K11251]
  104671059: histone H2A type 1 [K11251]
  104671155: histone H2A.V isoform X1 [K11251]
  104681097: histone H2A type 2-B [K11251]
  104681098: histone H2A type 2-C [K11251]
  115898653: histone H2A-Bbd type 2/3 isoform X1 [K11251]
  115899060: histone H2A type 2-A [K11251]
  PDS5B (104665288): sister chromatid cohesion protein PDS5 homolog B isoform X1 [K11267]
  PDS5A (104679074): sister chromatid cohesion protein PDS5 homolog A [K11267]
  104655363: histone H1/5 [K11275]
  H1-3 (104663480): histone H1/5 [K11275]
  H1-4 (104663531): histone H1/5 [K11275]
  H1-6 (104663555): histone H1/5 [K11275]
  H1-2 (104663603): histone H1/5 [K11275]
  H1-1 (104663646): histone H1/5 [K11275]
  H1-5 (104670874): histone H1/5 [K11275]
  104682518: histone H1/5 [K11275]
  BRCC3 (104653678): lys-63-specific deubiquitinase BRCC36 isoform X1 [K11864; EC 3.4.19.-]
  104660902: lys-63-specific deubiquitinase BRCC36-like [K11864; EC 3.4.19.-]
  BABAM2 (104668473): BRISC and BRCA1-A complex member 2 isoform X1 [K12173]
  SLX1A (104681126): structure-specific endonuclease subunit SLX1 isoform X1 [K15078; EC 3.6.1.-]
  PIF1 (104655930): ATP-dependent DNA helicase PIF1 [K15255; EC 5.6.2.3]
  GEN1 (104655414): flap endonuclease GEN homolog 1 isoform X1 [K15338; EC 3.1.-.-]
  BRIP1 (104662937): Fanconi anemia group J protein [K15362; EC 5.6.2.3]
  RMI2 (104667705): recQ-mediated genome instability protein 2 [K15365]
  PIAS4 (104665429): E3 SUMO-protein ligase PIAS4 isoform X1 [K16065; EC 2.3.2.27]
  SYCP3 (104657410): synaptonemal complex protein 3 [K19528]
  RBBP8 (104678047): DNA endonuclease RBBP8 [K20773; EC 3.1.-.-]
  ABRAXAS1 (104658837): BRCA1-A complex subunit Abraxas 1 isoform X1 [K20774]
  UIMC1 (104680445): BRCA1-A complex subunit RAP80 [K20775]
  BABAM1 (104660982): BRISC and BRCA1-A complex member 1 [K20776]
  RNF168 (104676379): E3 ubiquitin-protein ligase RNF168 [K20779; EC 2.3.2.31]
  MDC1 (104666198): mediator of DNA damage checkpoint protein 1 isoform X6 [K20780]
  TP53BP1 (104678488): tumor suppressor p53-binding protein 1 [K20915]
  NSMCE2 (104662803): E3 SUMO-protein ligase NSE2 isoform X2 [K22756; EC 2.3.2.-]
  FIGNL1 (104657650): LOW QUALITY PROTEIN: fidgetin-like protein 1 [K22766; EC 5.6.2.-]
  SMC5 (104662048): structural maintenance of chromosomes protein 5 isoform X1 [K22803]
  SMC6 (104655415): structural maintenance of chromosomes protein 6 isoform X1 [K22804]
  SPIDR (104657640): DNA repair-scaffolding protein isoform X1 [K22806]
  NSMCE1 (104665635): non-structural maintenance of chromosomes element 1 homolog isoform X1 [K22817; EC 2.3.2.27]
  NSMCE3 (104670269): non-structural maintenance of chromosomes element 3 homolog [K22823]
  NSMCE4A (104675843): non-structural maintenance of chromosomes element 4 homolog A isoform X1 [K22825]
  ZSWIM7 (104681438): zinc finger SWIM domain-containing protein 7 isoform X2 [K25770]
  SWSAP1 (104670445): ATPase SWSAP1 [K25771]
  SLF1 (104675948): SMC5-SMC6 complex localization factor protein 1 isoform X2 [K26126]
  SLF2 (104656482): SMC5-SMC6 complex localization factor protein 2 isoform X1 [K26127]
